Protein sumoylation in Cairina moschata

Class: Protein modification. Proteins placed by automatic annotation (unreviewed entries).

Other members. Genes: ENSCMMG00000001605.1 (A0A8C3B8H7), ENSCMMG00000005948.1 (A0A8C3BPR3), ENSCMMG00000008712.1 (A0A8C3C1I0), ENSCMMG00000010606.1 (A0A8C3CAG2), ENSCMMG00000011518.1 (A0A8C3CFH5), ENSCMMG00000001597.1 (A0A8C3GE23)
